Reactions with no subsystem in Corynebacterium matruchotii ATCC 33806
Subsystem of AGORA2 Corynebacterium matruchotii ATCC 33806, a genome-scale metabolic model of Corynebacterium matruchotii ATCC 33806, version 2.01. It holds 11 reactions and 20 genes.

1. ATP synthase (four protons for one ATP), EC 3.6.3.14
   ADP [cytosol] + 4 H+ [extracellular space] + phosphate [cytosol] => ATP [cytosol] + H2O [cytosol] + 3 H+ [cytosol]
   Genes: CORMATOL_RS11725 and CORMATOL_RS11735 and CORMATOL_RS11740 and CORMATOL_RS11730 and CORMATOL_RS11760 and unknown genes and CORMATOL_RS11720

2. cytochrome-c oxidase (2 protons), EC 1.9.3.1
   2 Ferrocytochrome C + 2 H+ + 0.5 O2 => 2 Ferricytochrome c + H2O  (cytosol)
   Genes: CORMATOL_RS07890 or CORMATOL_RS06445 or CORMATOL_RS07900

3. cytochrome-c oxidase (H+/e- = 2), EC 1.9.3.1
   2 Ferrocytochrome C [cytosol] + 6 H+ [cytosol] + 0.5 O2 [cytosol] => 2 Ferricytochrome c [cytosol] + H2O [cytosol] + 4 H+ [extracellular space]
   Genes: CORMATOL_RS07890 and unknown gene and CORMATOL_RS07900 and CORMATOL_RS06445

4. cytochrome oxidase bd (ubiquinol-8: 2 protons), EC 1.10.3.14
   2 H+ [cytosol] + 0.5 O2 [cytosol] + Ubiquinol-8 [cytosol] => H2O [cytosol] + 2 H+ [extracellular space] + Ubiquinone-8 [cytosol]
   Genes: (CORMATOL_RS00945 and unknown genes and CORMATOL_RS07915 and unknown genes and CORMATOL_RS07910 and unknown genes and CORMATOL_RS10485 and unknown gene and (CORMATOL_RS03605 or CORMATOL_RS07585) and unknown genes

5. NADH dehydrogenase (ubiquinone-8 ), EC 1.6.5.3
   H+ + NADH + Ubiquinone-8 => NAD+ + Ubiquinol-8  (cytosol)
   Genes: CORMATOL_RS06130

6. NADH dehydrogenase (demethylmenaquinone-8 & 0 protons), EC 1.6.5.3
   2-Demethylmenaquinone 8 + H+ + NADH => 2-Demethylmenaquinol 8 + NAD+  (cytosol)
   Genes: CORMATOL_RS06130

7. Nitrate reductase (Ubiquinol-8), EC 1.7.99.4
   2 H+ [cytosol] + Nitrate [cytosol] + Ubiquinol-8 [cytosol] => H2O [cytosol] + 2 H+ [extracellular space] + Nitrite [cytosol] + Ubiquinone-8 [cytosol]
   Genes: CORMATOL_RS11850 and CORMATOL_RS11860 and CORMATOL_RS11855 and CORMATOL_RS11845

8. cytochrome oxidase bd (menaquinol-8: 2 protons), EC 1.10.3.12
   2 H+ [cytosol] + Menaquinol 8 [cytosol] + 0.5 O2 [cytosol] => H2O [cytosol] + 2 H+ [extracellular space] + Menaquinone 8 [cytosol]
   Genes: CORMATOL_RS07915 or CORMATOL_RS07910 or CORMATOL_RS00945

9. NADH dehydrogenase (menaquinone-8 & 0 protons), EC 1.6.5.3
   H+ + Menaquinone 8 + NADH => Menaquinol 8 + NAD+  (cytosol)
   Genes: CORMATOL_RS06130

10. Nitrate reductase (Menaquinol-8), EC 1.7.99.4
   2 H+ [cytosol] + Menaquinol 8 [cytosol] + Nitrate [cytosol] => H2O [cytosol] + 2 H+ [extracellular space] + Menaquinone 8 [cytosol] + Nitrite [cytosol]
   Genes: CORMATOL_RS11845 and CORMATOL_RS11855 and CORMATOL_RS11860 and CORMATOL_RS11850

11. bio1
   0.0030965 10-Formyltetrahydrofolate + 0.0030965 2-Demethylmenaquinone 8 + 0.0030965 5-Methyltetrahydrofolate + 0.0030965 acyl carrier protein + 0.025011 Peptidoglycan polymer (n subunits) + 0.0030965 Adenosylcobalamin + 0.42793 L-alanine + 0.0030965 S-Adenosyl-L-methionine + 0.2467 L-arginine + 0.20083 L-asparagine + 0.20083 L-aspartate + 40.1102 ATP + 0.0030965 calcium(2+) + 0.0030965 Chloride + 0.010648 cardiolipin (tetraoctadecanoyl, n-C18:0) + 0.010648 cardiolipin (14-methyl-hexadecanoyl, anteiso-C17) + 0.010648 cardiolipin (15-methyl-hexadecanoyl, iso-C17) + 0.0030965 CoA + 0.0030965 Co2+ + 0.084104 CTP + 0.0030965 Cu2+ + 0.076147 L-cysteine + 0.013681 dATP + 0.018358 dCTP + 0.018358 dGTP + DNA replication + 0.013681 dTTP + 0.0030965 FAD + 0.0030965 Fe2+ + 0.0030965 Fe3+ + 0.21909 L-glutamine + 0.21909 L-glutamate + 0.50987 Glycine + 0.001806 glycerol teichoic acid (n=45), linked, unsubstituted + 0.001806 glycerol teichoic acid (n=45), linked, D-ala substituted + 0.001806 glycerol teichoic acid (n=45), linked, glucose substituted + 0.0030965 Reduced glutathione + 0.13541 GTP + 35.5403 H2O + 0.079264 L-histidine + 0.2418 L-isoleucine + 0.0030965 potassium + 0.37539 L-leucine + 0.28544 L-lysine + 0.1278 L-methionine + 0.0030965 magnesium + 0.0030965 Mn2+ + 0.0030965 Menaquinone 8 + 0.0030965 NAD+ + 0.0030965 NADP+ + 0.010648 phosphatidylethanolamine (dioctadecanoyl, n-C18:0) + 0.010648 Phosphatidylethanolamine (14-methyl-hexadecanoyl, anteiso-C17) + 0.010648 Phosphatidylethanolamine (15-methyl-hexadecanoyl, iso-C17) + 0.010648 Phosphatidylglycerol (dioctadecanoyl, n-C18:0) + 0.010648 Phosphatidylglycerol (14-methyl-hexadecanoyl, anteiso-C17) + 0.010648 Phosphatidylglycerol (15-methyl-hexadecanoyl, iso-C17) + 0.15452 L-phenylalanine + 0.0030965 Protoheme + 0.18435 L-proline + Protein biosynthesis + 0.0030965 Putrescine + 0.0030965 Pyridoxal 5-phosphate + 0.0030965 Ubiquinone-8 + 0.0030965 Riboflavin + RNA transcription + 0.17946 L-serine + 0.0030965 Siroheme + 0.0030965 sulfate + 0.0030965 Spermidine + 0.001885 minor teichoic acid (acetylgalactosamine glucose phosphate, n=30) + 0.0030965 5,6,7,8-Tetrahydrofolate + 0.0030965 Thiamine diphosphate + 0.21107 L-threonine + 0.047202 L-tryptophan + 0.12068 L-tyrosine + 0.025011 Undecaprenyl diphosphate + 0.090832 UTP + 0.35223 L-valine + 0.0030965 Zinc => 0.025011 Peptidoglycan polymer (n-1 subunits) + 40 ADP + 0.0030965 apoprotein + Produced biomass + 0.0030965 Cobinamide + 0.0030965 5,6-Dimethylbenzimidazole + 40 H+ + 39.9969 phosphate + 0.4846 Diphosphate  (cytosol)

Genes: CORMATOL_RS11725, CORMATOL_RS11735, CORMATOL_RS11740, CORMATOL_RS11730, CORMATOL_RS11760, CORMATOL_RS11720, CORMATOL_RS07890, CORMATOL_RS06445, CORMATOL_RS07900, CORMATOL_RS00945, CORMATOL_RS07915, CORMATOL_RS07910, CORMATOL_RS10485, CORMATOL_RS03605, CORMATOL_RS07585, CORMATOL_RS06130, CORMATOL_RS11850, CORMATOL_RS11860, CORMATOL_RS11855, CORMATOL_RS11845